MapMan bin: Photosynthesis > photophosphorylation > photosystem II > photosynthetic acclimation > regulatory phosphorylation
Species: Manihot esculenta
Database: MapMan bin assignment (MapMan store resource 540)
Identifier: 1.1.1.5.1
Parent bin: Photosynthesis > photophosphorylation > photosystem II > photosynthetic acclimation
Child terms with annotated genes: Photosynthesis > photophosphorylation > photosystem II > photosynthetic acclimation > regulatory phosphorylation > protein kinase (STN7) (2); Photosynthesis > photophosphorylation > photosystem II > photosynthetic acclimation > regulatory phosphorylation > protein kinase (STN8) (1); Photosynthesis > photophosphorylation > photosystem II > photosynthetic acclimation > regulatory phosphorylation > phosphatase (PPH1/TAP38) (1); Photosynthesis > photophosphorylation > photosystem II > photosynthetic acclimation > regulatory phosphorylation > phosphatase (PBCP) (1)

Photosynthesis > photophosphorylation > photosystem II > photosynthetic acclimation > regulatory phosphorylation > protein kinase (STN7) (2):
LOC110600170, LOC110617508

Photosynthesis > photophosphorylation > photosystem II > photosynthetic acclimation > regulatory phosphorylation > protein kinase (STN8) (1):
- LOC110622445 (serine/threonine-protein kinase STN8, chloroplastic)

Photosynthesis > photophosphorylation > photosystem II > photosynthetic acclimation > regulatory phosphorylation > phosphatase (PPH1/TAP38) (1):
LOC110622293

Photosynthesis > photophosphorylation > photosystem II > photosynthetic acclimation > regulatory phosphorylation > phosphatase (PBCP) (1):
- LOC110606983 (probable protein phosphatase 2C 26)
